Photobacterium_phosphoreum_S19_bc15_testmultiplegenomes (TheMEMOLab/SalmonMicrobialGenomeAtlas_SMGA): Nicotinate and nicotinamide metabolism
Organism: Photobacterium phosphoreum
17 reactions and 25 genes.
The model file names no subsystems; reactions are grouped by the subsystem or pathway that their identifiers have in BiGG, VMH, KEGG or MetaCyc, so a group may be only a fragment of its pathway.

- H2O + Nicotinamide adenine dinucleotide => 2 H+ + AMP + NMN in the cytosol. NAD plus phosphohydrolase (EC 3.6.1.22, 3.6.1.9), encoded by Photobacterium_phosphoreum_S19_bc15__testmultiplegenomes.RAST.CDS.179.
- ATP + NMN => Diphosphate + Nicotinamide adenine dinucleotide in the cytosol. ATP nicotinamide nucleotide adenylyltransferase (EC 2.7.7.1, 2.7.7.18), encoded by Photobacterium_phosphoreum_S19_bc15__testmultiplegenomes.RAST.CDS.4200.
- H2O + NMN <=> Ammonium + Nicotinate D-ribonucleotide in the cytosol. Nicotinamide D ribonucleotide amidohydrolase (EC 3.5.1.42), encoded by Photobacterium_phosphoreum_S19_bc15__testmultiplegenomes.RAST.CDS.850.
- Diphosphate + Nicotinate D-ribonucleotide <=> 5-Phospho-alpha-D-ribose 1-diphosphate + Nicotinate in the cytosol. Nicotinate D ribonucleotide diphosphate phosphoribosyltransferase (EC 2.4.2.11), encoded by Photobacterium_phosphoreum_S19_bc15__testmultiplegenomes.RAST.CDS.1913.
- Phosphate + Nicotinate D-ribonucleoside <=> H+ + Alpha-D-Ribose 1-phosphate + Nicotinate in the cytosol. Nicotinate D ribonucleoside orthophosphate ribosyltransferase (EC 2.4.2.1), encoded by Photobacterium_phosphoreum_S19_bc15__testmultiplegenomes.RAST.CDS.2880 or Photobacterium_phosphoreum_S19_bc15__testmultiplegenomes.RAST.CDS.3364 or Photobacterium_phosphoreum_S19_bc15__testmultiplegenomes.RAST.CDS.1138.
- ATP + H2O + 5-Phospho-alpha-D-ribose 1-diphosphate + Nicotinate => H+ + ADP + Phosphate + Diphosphate + Nicotinate D-ribonucleotide in the cytosol. nicotinic acid mononucleotide pyrophosphorylase (EC 2.4.2.11, 6.3.4.21), encoded by Photobacterium_phosphoreum_S19_bc15__testmultiplegenomes.RAST.CDS.1913.
- ATP + Nicotinate D-ribonucleotide <=> Diphosphate + Deamino-NAD+ in the cytosol. ATP nicotinamide nucleotide adenylyltransferase (EC 2.7.7.1, 2.7.7.18), encoded by Photobacterium_phosphoreum_S19_bc15__testmultiplegenomes.RAST.CDS.4200.
- ATP + Ammonium + Deamino-NAD+ => 2 H+ + Diphosphate + AMP + Nicotinamide adenine dinucleotide in the cytosol. deamido NAD plus ammonia ligase AMP forming (EC 6.3.1.5, 6.3.5.1), encoded by Photobacterium_phosphoreum_S19_bc15__testmultiplegenomes.RAST.CDS.4201.
- H2O + Nicotinate D-ribonucleotide => Phosphate + Nicotinate D-ribonucleoside in the cytosol. Nicotinate D ribonucleotide phosphohydrolase (EC 3.1.3.5), encoded by Photobacterium_phosphoreum_S19_bc15__testmultiplegenomes.RAST.CDS.845 or (Photobacterium_phosphoreum_S19_bc15__testmultiplegenomes.RAST.CDS.3311 or Photobacterium_phosphoreum_S19_bc15__testmultiplegenomes.RAST.CDS.1308 or Photobacterium_phosphoreum_S19_bc15__testmultiplegenomes.RAST.CDS.1025 or Photobacterium_phosphoreum_S19_bc15__testmultiplegenomes.RAST.CDS.4217) or (Photobacterium_phosphoreum_S19_bc15__testmultiplegenomes.RAST.CDS.397 or Photobacterium_phosphoreum_S19_bc15__testmultiplegenomes.RAST.CDS.845 or Photobacterium_phosphoreum_S19_bc15__testmultiplegenomes.RAST.CDS.2803).
- Phosphate + N Ribosylnicotinamide <=> H+ + Alpha-D-Ribose 1-phosphate + Nicotinamide in the cytosol. N Ribosylnicotinamide orthophosphate ribosyltransferase (EC 2.4.2.1), encoded by (Photobacterium_phosphoreum_S19_bc15__testmultiplegenomes.RAST.CDS.1138 or Photobacterium_phosphoreum_S19_bc15__testmultiplegenomes.RAST.CDS.3364 or Photobacterium_phosphoreum_S19_bc15__testmultiplegenomes.RAST.CDS.2880) or Photobacterium_phosphoreum_S19_bc15__testmultiplegenomes.RAST.CDS.3892.
- H2O + Nicotinamide => Ammonium + Nicotinate in the cytosol. Nicotinamide amidohydrolase (EC 3.5.1.19, 3.5.1.4), encoded by Photobacterium_phosphoreum_S19_bc15__testmultiplegenomes.RAST.CDS.3945.
- H+ + 5-Phospho-alpha-D-ribose 1-diphosphate + Quinolinate => Diphosphate + CO2 + Nicotinate D-ribonucleotide in the cytosol. Nicotinate nucleotide pyrophosphate phosphoribosyltransferase carboxylating (EC 2.4.2.19), encoded by Photobacterium_phosphoreum_S19_bc15__testmultiplegenomes.RAST.CDS.731.
- H2O + NMN => Phosphate + N Ribosylnicotinamide in the cytosol. Nicotinamide ribonucleotide phosphohydrolase (EC 3.1.3.5), encoded by Photobacterium_phosphoreum_S19_bc15__testmultiplegenomes.RAST.CDS.3848 or (Photobacterium_phosphoreum_S19_bc15__testmultiplegenomes.RAST.CDS.3311 or Photobacterium_phosphoreum_S19_bc15__testmultiplegenomes.RAST.CDS.1025 or Photobacterium_phosphoreum_S19_bc15__testmultiplegenomes.RAST.CDS.1308 or Photobacterium_phosphoreum_S19_bc15__testmultiplegenomes.RAST.CDS.4217) or Photobacterium_phosphoreum_S19_bc15__testmultiplegenomes.RAST.CDS.845.
- ATP + Nicotinamide adenine dinucleotide <=> H+ + ADP + Nicotinamide adenine dinucleotide phosphate in the cytosol. ATP NAD plus 2 phosphotransferase (EC 2.7.1.23), encoded by Photobacterium_phosphoreum_S19_bc15__testmultiplegenomes.RAST.CDS.2837.
- Nicotinamide adenine dinucleotide + Nicotinamide adenine dinucleotide phosphate - reduced => Nicotinamide adenine dinucleotide - reduced + Nicotinamide adenine dinucleotide phosphate in the cytosol. NADPH NAD plus oxidoreductase (EC 1.6.1.1, 1.6.1.2, 1.6.1.3), encoded by Photobacterium_phosphoreum_S19_bc15__testmultiplegenomes.RAST.CDS.4213 or Photobacterium_phosphoreum_S19_bc15__testmultiplegenomes.RAST.CDS.203 or Photobacterium_phosphoreum_S19_bc15__testmultiplegenomes.RAST.CDS.4213 or Photobacterium_phosphoreum_S19_bc15__testmultiplegenomes.RAST.CDS.4212.
- O2 + L-Aspartate => H+ + Hydrogen peroxide + Iminoaspartate in the cytosol. L aspartate oxygen oxidoreductase (EC 1.4.3.16), encoded by Photobacterium_phosphoreum_S19_bc15__testmultiplegenomes.RAST.CDS.823.
- Iminoaspartate + Dihydroxyacetone phosphate => 2 H2O + Phosphate + Quinolinate in the cytosol. glycerone phosphate iminosuccinate alkyltransferase cyclizing (EC 2.5.1.72), encoded by Photobacterium_phosphoreum_S19_bc15__testmultiplegenomes.RAST.CDS.2410.